A KEGG organism pathway
Organism: Acholeplasma hippikon (Prokaryotes > Bacteria > Mycoplasmatota > Acholeplasma)
Genes are placed on KEGG's reference pathway by orthology. The organism may not use every step.
Only part of this genome's gene assignments is listed here.

Reactions:
- Acetyl-CoA => Acetoacetyl-CoA. 2 Acetyl-CoA <=> CoA + Acetoacetyl-CoA (R00238, EC 2.3.1.9). Catalysed by acetyl-CoA C-acetyltransferase: thlA_1 (NCTC10172_00243), thlA_2 (NCTC10172_00737).
- Glycine => L-Serine. 5,10-Methylenetetrahydrofolate + Glycine + H2O <=> Tetrahydrofolate + L-Serine (R00945, EC 2.1.2.1). Catalysed by glycine hydroxymethyltransferase: glyA (NCTC10172_01049).
- Glycine => Ammonia. Glycine + Tetrahydrofolate + NAD+ <=> 5,10-Methylenetetrahydrofolate + Ammonia + CO2 + NADH + H+ (R01221, EC 1.4.1.27). Catalysed by glycine cleavage system P protein (glycine dehydrogenase) subunit 1: gcvPA (NCTC10172_00629); glycine cleavage system P protein (glycine dehydrogenase) subunit 2: gcvPB (NCTC10172_00630); dihydrolipoyl dehydrogenase: pdhD (NCTC10172_01170); glycine cleavage system T protein (aminomethyltransferase): gcvT (NCTC10172_00627); glycine cleavage system H protein: gcvH (NCTC10172_00628).
- L-Glutamate => L-Glutamine. ATP + L-Glutamate + Ammonia <=> ADP + Orthophosphate + L-Glutamine (R00253, EC 6.3.1.2). Catalysed by glutamine synthetase: glnA (NCTC10172_01348).

This pathway is Glyoxylate and dicarboxylate metabolism - Acholeplasma hippikon.
KEGG pathway ahk00630
Class: Metabolism > Carbohydrate metabolism

Modules complete in this genome:
- Glycine cleavage system (M00621)
